A KEGG organism pathway
Organism: Candidatus Annandia adelgestsuga (Prokaryotes > Bacteria > Enterobacteria > Annandia)
Derived from the reference map by orthology, which does not show that the pathway is active here.
Only part of this genome's gene assignments is listed here.

[Reaction sequence 1 (genes listed for only part of it)]
1. Tetrahydrofolate <=> 5,10-Methylenetetrahydrofolate. 5,10-Methylenetetrahydrofolate + Glycine + H2O <=> Tetrahydrofolate + L-Serine (R00945, EC 2.1.2.1). Catalysed by glycine hydroxymethyltransferase: glyA (C3B56_00246).
2. 5,10-Methylenetetrahydrofolate <=> 5,10-Methenyltetrahydrofolate. 5,10-Methylenetetrahydrofolate + NADP+ <=> 5,10-Methenyltetrahydrofolate + NADPH (R01220, EC 1.5.1.5). Catalysed by methylenetetrahydrofolate dehydrogenase (NADP+) / methenyltetrahydrofolate cyclohydrolase: folD (C3B56_00259).
3. 5,10-Methenyltetrahydrofolate <=> 10-Formyltetrahydrofolate. 5,10-Methenyltetrahydrofolate + H2O <=> 10-Formyltetrahydrofolate + H+ (R01655, EC 3.5.4.9). Catalysed by methylenetetrahydrofolate dehydrogenase (NADP+) / methenyltetrahydrofolate cyclohydrolase: folD.
4. 10-Formyltetrahydrofolate <=> Tetrahydrofolate. Reaction R00943.

[Further reactions]
  L-Methionine => S-Adenosyl-L-methionine. Orthophosphate + Diphosphate + S-Adenosyl-L-methionine <=> ATP + L-Methionine + H2O (R00177, EC 2.5.1.6). Catalysed by S-adenosylmethionine synthetase: metK (C3B56_00159).

[Other genes on the map]
  lpdA (C3B56_00053): dihydrolipoyl dehydrogenase [K00382; EC 1.8.1.4]

The pathway described above: One carbon pool by folate - Candidatus Annandia adelgestsuga
KEGG pathway aade00670
Class: Metabolism > Metabolism of cofactors and vitamins
